tetradecanoate biosynthesis (mitochondria) in Hypericibacter adhaerens
Subsystem of Hypericibacter-adhaerens (paromita98/RECONSTRUCTION-OF-GENOME-SCALE-METABOLIC-MODEL), a genome-scale metabolic model of Hypericibacter adhaerens. It holds 54 reactions and 17 genes.

1. (3R)-3-Hydroxybutanoyl-[acyl-carrier-protein] hydro-lyase (rxn05329_c0), EC 4.2.1.59, 4.2.1.58, 4.2.1.60, 4.2.1.61
   (R)-3-Hydroxybutanoyl-[acyl-carrier protein] -> H2O + But-2-enoyl-[acyl-carrier protein]  (cytosol)

2. 3-hydroxyacyl-[acyl-carrier-protein] dehydratase (n-C4:0) (rxn07981_c0), EC 4.2.1.59, 4.2.1.58, 4.2.1.60, 4.2.1.61
   (R)-3-Hydroxyacyl-[acyl-carrier protein] <-> H2O + But-2-enoyl-[acyl-carrier protein]  (cytosol)

3. (3R)-3-Hydroxybutanoyl-[acyl-carrier-protein] hydro-lyase (rxn05330_c0), EC 2.3.1.86
   D-3-Hydroxyhexanoyl-[acp] <-> H2O + (2E)-Hexenoyl-[acp]  (cytosol)
   Genes: NZ_CP042582_1_1697096_1695576 or NZ_CP042582_1_1995473_1993839 or NZ_CP042582_1_2421667_2423262 or NZ_CP042582_1_289610_288066 or NZ_CP042582_1_3287269_3285674 or NZ_CP042582_1_4995552_4996958 or NZ_CP042582_1_5306979_5308640 or NZ_CP042582_1_5761636_5760167

4. Hexanoyl-[acyl-carrier protein]:oxoacyl- and enoyl-reducing and thioester-hydrolysing) (rxn05357_c0), EC 2.3.1.86, 2.3.1.85
   H+ + NADPH + (2E)-Hexenoyl-[acp] -> NADP + Hexanoyl-ACP  (cytosol)
   Genes: NZ_CP042582_1_1697096_1695576 or NZ_CP042582_1_1995473_1993839 or NZ_CP042582_1_2421667_2423262 or NZ_CP042582_1_289610_288066 or NZ_CP042582_1_3287269_3285674 or NZ_CP042582_1_4193535_4194311 or NZ_CP042582_1_4995552_4996958 or NZ_CP042582_1_5306979_5308640 or NZ_CP042582_1_5761636_5760167

5. hexanoyl-[acyl-carrier protein]:malonyl-[acyl-carrier-protein] C-acyltransferase (decarboxylating) (rxn05350_c0), EC 2.3.1.179, 2.3.1.41
   H+ + Hexanoyl-ACP + Malonyl-acyl-carrierprotein- -> CO2 + 3-oxooctanoyl-acp + ACP  (cytosol)
   Genes: NZ_CP042582_1_1431683_1432903 or NZ_CP042582_1_1697096_1695576 or NZ_CP042582_1_1912741_1911539 or NZ_CP042582_1_1995473_1993839 or NZ_CP042582_1_2421667_2423262 or NZ_CP042582_1_289610_288066 or NZ_CP042582_1_3019365_3018400 or NZ_CP042582_1_3287269_3285674 or NZ_CP042582_1_3325721_3324504 or NZ_CP042582_1_3498466_3497210 or NZ_CP042582_1_4995552_4996958 or NZ_CP042582_1_5306979_5308640 or NZ_CP042582_1_5761636_5760167

6. (3R)-3-Hydroxyoctanoyl-[acyl-carrier-protein]:NADP+ oxidoreductase (rxn05341_c0), EC 2.3.1.86
   NADP + (R)-3-Hydroxyoctanoyl-[acyl-carrier protein] <-> H+ + NADPH + 3-oxooctanoyl-acp  (cytosol)
   Genes: NZ_CP042582_1_1697096_1695576 or NZ_CP042582_1_1995473_1993839 or NZ_CP042582_1_2421667_2423262 or NZ_CP042582_1_289610_288066 or NZ_CP042582_1_3287269_3285674 or NZ_CP042582_1_3499693_3498959 or NZ_CP042582_1_4995552_4996958 or NZ_CP042582_1_5306979_5308640 or NZ_CP042582_1_5761636_5760167

7. (3R)-3-Hydroxypalmitoyl-[acyl-carrier-protein] hydro-lyase (rxn05332_c0), EC 2.3.1.86
   R-3-hydroxypalmitoyl-acyl-carrierprotein- <-> H2O + (2E)-Hexadecenoyl-[acp]  (cytosol)
   Genes: NZ_CP042582_1_1697096_1695576 or NZ_CP042582_1_1995473_1993839 or NZ_CP042582_1_2421667_2423262 or NZ_CP042582_1_289610_288066 or NZ_CP042582_1_3287269_3285674 or NZ_CP042582_1_4995552_4996958 or NZ_CP042582_1_5306979_5308640 or NZ_CP042582_1_5761636_5760167

8. trans hexadecenoyl-[acp] reductase (NADPH, B-specific) (rxn08393_c0), EC 1.3.1.39, 1.3.1.10
   H+ + NADPH + (2E)-Hexadecenoyl-[acp] <-> NADP + Palmitoyl-ACP  (cytosol)
   Genes: NZ_CP042582_1_4193535_4194311

9. 3-oxoacyl-[acyl-carrier-protein] synthase (n-C18:0) (rxn08001_c0), EC 2.3.1.179, 2.3.1.41
   H+ + Malonyl-acyl-carrierprotein- + Palmitoyl-ACP -> CO2 + ACP + 3-Oxooctadecanoyl-[acyl-carrier protein]  (cytosol)
   Genes: NZ_CP042582_1_1431683_1432903 or NZ_CP042582_1_1912741_1911539 or NZ_CP042582_1_3325721_3324504 or NZ_CP042582_1_3498466_3497210

10. 3-oxoacyl-[acyl-carrier-protein] reductase (n-C18:0) (rxn07992_c0), EC 1.1.1.100
   H+ + NADPH + 3-Oxooctadecanoyl-[acyl-carrier protein] <-> NADP + R-3-Hydroxyoctadecanoyl-acyl-carrierprotein-  (cytosol)
   Genes: NZ_CP042582_1_3499693_3498959

11. 3-hydroxyacyl-[acyl-carrier-protein] dehydratase (n-C18:0) (rxn07979_c0), EC 4.2.1.59, 4.2.1.58, 4.2.1.60, 4.2.1.61
   R-3-Hydroxyoctadecanoyl-acyl-carrierprotein- -> H2O + trans-octadec-2-enoyl-[acyl-carrier protein]  (cytosol)

12. (3R)-3-Hydroxybutanoyl-[acyl-carrier-protein] hydro-lyase (rxn05334_c0), EC 2.3.1.86
   (R)-3-Hydroxyoctanoyl-[acyl-carrier protein] -> H2O + (2E)-Octenoyl-[acp]  (cytosol)
   Genes: NZ_CP042582_1_1697096_1695576 or NZ_CP042582_1_1995473_1993839 or NZ_CP042582_1_2421667_2423262 or NZ_CP042582_1_289610_288066 or NZ_CP042582_1_3287269_3285674 or NZ_CP042582_1_4995552_4996958 or NZ_CP042582_1_5306979_5308640 or NZ_CP042582_1_5761636_5760167

13. Octanoyl-[acyl-carrier protein]:malonyl-CoA C-acyltransferase(decarboxylating, oxoacyl- and enoyl-reducing and thioester-hydrolysing) (rxn05352_c0), EC 2.3.1.86, 2.3.1.85
   H+ + NADPH + (2E)-Octenoyl-[acp] -> NADP + Octanoyl-ACP  (cytosol)
   Genes: NZ_CP042582_1_1697096_1695576 or NZ_CP042582_1_1995473_1993839 or NZ_CP042582_1_2421667_2423262 or NZ_CP042582_1_289610_288066 or NZ_CP042582_1_3287269_3285674 or NZ_CP042582_1_4193535_4194311 or NZ_CP042582_1_4995552_4996958 or NZ_CP042582_1_5306979_5308640 or NZ_CP042582_1_5761636_5760167

14. Octanoyl-[acyl-carrier protein]:malonyl-[acyl-carrier-protein] C-acyltransferase (decarboxylating) (rxn05343_c0), EC 2.3.1.179, 2.3.1.41
   H+ + Octanoyl-ACP + Malonyl-acyl-carrierprotein- -> CO2 + 3-oxodecanoyl-acp + ACP  (cytosol)
   Genes: NZ_CP042582_1_1431683_1432903 or NZ_CP042582_1_1697096_1695576 or NZ_CP042582_1_1912741_1911539 or NZ_CP042582_1_1995473_1993839 or NZ_CP042582_1_2421667_2423262 or NZ_CP042582_1_289610_288066 or NZ_CP042582_1_3019365_3018400 or NZ_CP042582_1_3287269_3285674 or NZ_CP042582_1_3325721_3324504 or NZ_CP042582_1_3498466_3497210 or NZ_CP042582_1_4995552_4996958 or NZ_CP042582_1_5306979_5308640 or NZ_CP042582_1_5761636_5760167

15. (3R)-3-Hydroxydecanoyl-[acyl-carrier-protein]:NADP+ oxidoreductase (rxn05338_c0), EC 2.3.1.86
   H+ + NADPH + 3-oxodecanoyl-acp -> NADP + (R)-3-Hydroxydecanoyl-[acyl-carrier protein]  (cytosol)
   Genes: NZ_CP042582_1_1697096_1695576 or NZ_CP042582_1_1995473_1993839 or NZ_CP042582_1_2421667_2423262 or NZ_CP042582_1_289610_288066 or NZ_CP042582_1_3287269_3285674 or NZ_CP042582_1_3499693_3498959 or NZ_CP042582_1_4995552_4996958 or NZ_CP042582_1_5306979_5308640 or NZ_CP042582_1_5761636_5760167

16. (3R)-3-Hydroxybutanoyl-[acyl-carrier-protein] hydro-lyase (rxn05333_c0), EC 2.3.1.86
   (R)-3-Hydroxydecanoyl-[acyl-carrier protein] <-> H2O + (2E)-Decenoyl-[acp]  (cytosol)
   Genes: NZ_CP042582_1_1697096_1695576 or NZ_CP042582_1_1995473_1993839 or NZ_CP042582_1_2421667_2423262 or NZ_CP042582_1_289610_288066 or NZ_CP042582_1_3287269_3285674 or NZ_CP042582_1_4995552_4996958 or NZ_CP042582_1_5306979_5308640 or NZ_CP042582_1_5761636_5760167

17. fatty-acyl-ACP hydrolase (rxn08438_c0), EC 3.1.2.14
   H2O + Octanoyl-ACP -> H+ + ACP + octanoate  (cytosol)

18. (3R)-3-Hydroxypalmitoyl-[acyl-carrier-protein] hydro-lyase (rxn05335_c0), EC 2.3.1.86
   HMA <-> H2O + (2E)-Tetradecenoyl-[acp]  (cytosol)
   Genes: NZ_CP042582_1_1697096_1695576 or NZ_CP042582_1_1995473_1993839 or NZ_CP042582_1_2421667_2423262 or NZ_CP042582_1_289610_288066 or NZ_CP042582_1_3287269_3285674 or NZ_CP042582_1_4995552_4996958 or NZ_CP042582_1_5306979_5308640 or NZ_CP042582_1_5761636_5760167

19. (3R)-3-Hydroxypalmitoyl-[acyl-carrier-protein]:NADP+ oxidoreductase (rxn05336_c0), EC 2.3.1.86
   NADP + R-3-hydroxypalmitoyl-acyl-carrierprotein- <-> H+ + NADPH + 3-oxohexadecanoyl-acp  (cytosol)
   Genes: NZ_CP042582_1_1697096_1695576 or NZ_CP042582_1_1995473_1993839 or NZ_CP042582_1_2421667_2423262 or NZ_CP042582_1_289610_288066 or NZ_CP042582_1_3287269_3285674 or NZ_CP042582_1_3499693_3498959 or NZ_CP042582_1_4995552_4996958 or NZ_CP042582_1_5306979_5308640 or NZ_CP042582_1_5761636_5760167

20. (3R)-3-Hydroxyhexanoyl-[acyl-carrier-protein]:NADP+ oxidoreductase (rxn05337_c0), EC 2.3.1.86
   NADP + D-3-Hydroxyhexanoyl-[acp] <-> H+ + NADPH + 3-Oxohexanoyl-[acp]  (cytosol)
   Genes: NZ_CP042582_1_1697096_1695576 or NZ_CP042582_1_1995473_1993839 or NZ_CP042582_1_2421667_2423262 or NZ_CP042582_1_289610_288066 or NZ_CP042582_1_3287269_3285674 or NZ_CP042582_1_3499693_3498959 or NZ_CP042582_1_4995552_4996958 or NZ_CP042582_1_5306979_5308640 or NZ_CP042582_1_5761636_5760167

21. (3R)-3-Hydroxybutanoyl-[acyl-carrier protein]:NADP+ oxidoreductase (rxn05339_c0), EC 2.3.1.86
   NADP + (R)-3-Hydroxybutanoyl-[acyl-carrier protein] <-> H+ + NADPH + Acetoacetyl-ACP  (cytosol)
   Genes: NZ_CP042582_1_1697096_1695576 or NZ_CP042582_1_1995473_1993839 or NZ_CP042582_1_2421667_2423262 or NZ_CP042582_1_289610_288066 or NZ_CP042582_1_3287269_3285674 or NZ_CP042582_1_3499693_3498959 or NZ_CP042582_1_4995552_4996958 or NZ_CP042582_1_5306979_5308640 or NZ_CP042582_1_5761636_5760167

22. (3R)-3-Hydroxydodecanoyl-[acyl-carrier-protein]:NADP+ oxidoreductase (rxn05340_c0), EC 2.3.1.86
   NADP + D-3-Hydroxydodecanoyl-[acp] <-> H+ + NADPH + 3-oxododecanoyl-acp  (cytosol)
   Genes: NZ_CP042582_1_1697096_1695576 or NZ_CP042582_1_1995473_1993839 or NZ_CP042582_1_2421667_2423262 or NZ_CP042582_1_289610_288066 or NZ_CP042582_1_3287269_3285674 or NZ_CP042582_1_3499693_3498959 or NZ_CP042582_1_4995552_4996958 or NZ_CP042582_1_5306979_5308640 or NZ_CP042582_1_5761636_5760167

23. (3R)-3-Hydroxytetradecanoyl-[acyl-carrier-protein]:NADP+ oxidoreductase (rxn05342_c0), EC 2.3.1.86
   NADP + HMA <-> H+ + NADPH + 3-oxotetradecanoyl-acp  (cytosol)
   Genes: NZ_CP042582_1_1697096_1695576 or NZ_CP042582_1_1995473_1993839 or NZ_CP042582_1_2421667_2423262 or NZ_CP042582_1_289610_288066 or NZ_CP042582_1_3287269_3285674 or NZ_CP042582_1_3499693_3498959 or NZ_CP042582_1_4995552_4996958 or NZ_CP042582_1_5306979_5308640 or NZ_CP042582_1_5761636_5760167

24. Tetradecanoyl-[acyl-carrier protein]:malonyl-[acyl-carrier-protein] C-acyltransferase (decarboxylating) (rxn05344_c0), EC 2.3.1.179, 2.3.1.41
   H+ + Myristoyl-ACP + Malonyl-acyl-carrierprotein- -> CO2 + 3-oxohexadecanoyl-acp + ACP  (cytosol)
   Genes: NZ_CP042582_1_1431683_1432903 or NZ_CP042582_1_1697096_1695576 or NZ_CP042582_1_1912741_1911539 or NZ_CP042582_1_1995473_1993839 or NZ_CP042582_1_2421667_2423262 or NZ_CP042582_1_289610_288066 or NZ_CP042582_1_3019365_3018400 or NZ_CP042582_1_3287269_3285674 or NZ_CP042582_1_3325721_3324504 or NZ_CP042582_1_3498466_3497210 or NZ_CP042582_1_4995552_4996958 or NZ_CP042582_1_5306979_5308640 or NZ_CP042582_1_5761636_5760167

25. butyryl-[acyl-carrier protein]:malonyl-[acyl-carrier-protein] C-acyltransferase (decarboxylating) (rxn05346_c0), EC 2.3.1.179, 2.3.1.41
   H+ + Butyryl-ACP + Malonyl-acyl-carrierprotein- -> CO2 + 3-Oxohexanoyl-[acp] + ACP  (cytosol)
   Genes: NZ_CP042582_1_1431683_1432903 or NZ_CP042582_1_1697096_1695576 or NZ_CP042582_1_1912741_1911539 or NZ_CP042582_1_1995473_1993839 or NZ_CP042582_1_2421667_2423262 or NZ_CP042582_1_289610_288066 or NZ_CP042582_1_3019365_3018400 or NZ_CP042582_1_3287269_3285674 or NZ_CP042582_1_3325721_3324504 or NZ_CP042582_1_3498466_3497210 or NZ_CP042582_1_4995552_4996958 or NZ_CP042582_1_5306979_5308640 or NZ_CP042582_1_5761636_5760167

26. Decanoyl-[acyl-carrier protein]:malonyl-[acyl-carrier-protein] C-acyltransferase (decarboxylating) (rxn05348_c0), EC 2.3.1.179, 2.3.1.41
   H+ + Decanoyl-ACP + Malonyl-acyl-carrierprotein- -> CO2 + 3-oxododecanoyl-acp + ACP  (cytosol)
   Genes: NZ_CP042582_1_1431683_1432903 or NZ_CP042582_1_1697096_1695576 or NZ_CP042582_1_1912741_1911539 or NZ_CP042582_1_1995473_1993839 or NZ_CP042582_1_2421667_2423262 or NZ_CP042582_1_289610_288066 or NZ_CP042582_1_3019365_3018400 or NZ_CP042582_1_3287269_3285674 or NZ_CP042582_1_3325721_3324504 or NZ_CP042582_1_3498466_3497210 or NZ_CP042582_1_4995552_4996958 or NZ_CP042582_1_5306979_5308640 or NZ_CP042582_1_5761636_5760167

27. Dodecanoyl-[acyl-carrier protein]: malonyl-CoA C-acyltransferase(decarboxylating, oxoacyl- and enoyl-reducing and thioester-hydrolysing) (rxn05355_c0), EC 2.3.1.86, 2.3.1.85
   H+ + NADPH + (2E)-Dodecenoyl-[acp] -> NADP + Dodecanoyl-ACP  (cytosol)
   Genes: NZ_CP042582_1_1697096_1695576 or NZ_CP042582_1_1995473_1993839 or NZ_CP042582_1_2421667_2423262 or NZ_CP042582_1_289610_288066 or NZ_CP042582_1_3287269_3285674 or NZ_CP042582_1_4193535_4194311 or NZ_CP042582_1_4995552_4996958 or NZ_CP042582_1_5306979_5308640 or NZ_CP042582_1_5761636_5760167

28. dodecanoyl-[acyl-carrier-protein]:malonyl-[acyl-carrier-protein] C-acyltransferase (decarboxylating) (rxn05345_c0), EC 2.3.1.179, 2.3.1.41
   H+ + Dodecanoyl-ACP + Malonyl-acyl-carrierprotein- -> CO2 + 3-oxotetradecanoyl-acp + ACP  (cytosol)
   Genes: NZ_CP042582_1_1431683_1432903 or NZ_CP042582_1_1697096_1695576 or NZ_CP042582_1_1912741_1911539 or NZ_CP042582_1_1995473_1993839 or NZ_CP042582_1_2421667_2423262 or NZ_CP042582_1_289610_288066 or NZ_CP042582_1_3019365_3018400 or NZ_CP042582_1_3287269_3285674 or NZ_CP042582_1_3325721_3324504 or NZ_CP042582_1_3498466_3497210 or NZ_CP042582_1_4995552_4996958 or NZ_CP042582_1_5306979_5308640 or NZ_CP042582_1_5761636_5760167

29. Dodecanoyl-[acyl-carrier-protein] hydrolase (rxn06556_c0), EC 3.1.2.21
   H2O + Dodecanoyl-ACP -> H+ + ACP + ddca  (cytosol)
   Genes: NZ_CP042582_1_1708178_1706007 or NZ_CP042582_1_757446_759527

30. Acyl-[acyl-carrier protein]:NADP+ oxidoreductase (A-specific) (rxn05995_c0), EC 1.3.1.39, 1.3.1.10
   H+ + NADPH + trans-2,3-Dehydroacyl-[acyl-carrier protein] -> NADP + Acyl-[acyl-carrier protein]  (cytosol)
   Genes: NZ_CP042582_1_4193535_4194311

31. (3R)-3-Hydroxypalmitoyl-[acyl-carrier protein] hydro-lyase (rxn06698_c0), EC 4.2.1.59, 4.2.1.58, 4.2.1.60, 4.2.1.61
   R-3-hydroxypalmitoyl-acyl-carrierprotein- <-> H2O + 2-Hexadecenoyl-[acyl-carrier protein]  (cytosol)

32. 3-oxoacyl-[acyl-carrier-protein] synthase (n-C12:1) (rxn07997_c0), EC 2.3.1.179, 2.3.1.41
   H+ + Malonyl-acyl-carrierprotein- + cis-dec-3-enoyl-[acyl-carrier protein] -> CO2 + ACP + 3-oxo-cis-dodec-5-enoyl-[acyl-carrier protein]  (cytosol)
   Genes: NZ_CP042582_1_1431683_1432903 or NZ_CP042582_1_1912741_1911539 or NZ_CP042582_1_3325721_3324504 or NZ_CP042582_1_3498466_3497210

33. 3-oxoacyl-[acyl-carrier-protein] reductase (n-C12:1) (rxn07987_c0), EC 1.1.1.100
   H+ + NADPH + 3-oxo-cis-dodec-5-enoyl-[acyl-carrier protein] <-> NADP + (R)-3-hydroxy-cis-dodec-5-enoyl-[acyl-carrier protein]  (cytosol)
   Genes: NZ_CP042582_1_3499693_3498959

34. 3-hydroxyacyl-[acyl-carrier-protein] dehydratase (n-C12:1) (rxn07976_c0), EC 4.2.1.59, 4.2.1.58, 4.2.1.60, 4.2.1.61
   (R)-3-hydroxy-cis-dodec-5-enoyl-[acyl-carrier protein] -> H2O + trans-3-cis-5-dodecenoyl-[acyl-carrier protein]  (cytosol)

35. 3-oxoacyl-[acyl-carrier-protein] synthase (n-C14:1) (rxn07998_c0), EC 2.3.1.179, 2.3.1.41
   H+ + Malonyl-acyl-carrierprotein- + cis-dodec-5-enoyl-[acyl-carrier protein] -> CO2 + ACP + 3-oxo-cis-myristol-7-eoyl-[acyl-carrier protein]  (cytosol)
   Genes: NZ_CP042582_1_1431683_1432903 or NZ_CP042582_1_1912741_1911539 or NZ_CP042582_1_3325721_3324504 or NZ_CP042582_1_3498466_3497210

36. 3-oxoacyl-[acyl-carrier-protein] reductase (n-C14:1) (rxn07989_c0), EC 1.1.1.100
   H+ + NADPH + 3-oxo-cis-myristol-7-eoyl-[acyl-carrier protein] <-> NADP + (R)-3-hydroxy-cis-myristol-7-eoyl-[acyl-carrier protein]  (cytosol)
   Genes: NZ_CP042582_1_3499693_3498959

37. 3-hydroxyacyl-[acyl-carrier-protein] dehydratase (n-C14:1) (rxn07977_c0), EC 4.2.1.59, 4.2.1.58, 4.2.1.60, 4.2.1.61
   (R)-3-hydroxy-cis-myristol-7-eoyl-[acyl-carrier protein] -> H2O + trans-3-cis-7-myristoleoyl-[acyl-carrier protein]  (cytosol)

38. 3-oxoacyl-[acyl-carrier-protein] synthase (n-C16:1) (rxn08000_c0), EC 2.3.1.179, 2.3.1.41
   H+ + Malonyl-acyl-carrierprotein- + Tetradecenoyl-ACP -> CO2 + ACP + 3-oxo-cis-palm-9-eoyl-[acyl-carrier protein]  (cytosol)
   Genes: NZ_CP042582_1_1431683_1432903 or NZ_CP042582_1_1912741_1911539 or NZ_CP042582_1_3325721_3324504 or NZ_CP042582_1_3498466_3497210

39. 3-oxoacyl-[acyl-carrier-protein] reductase (n-C16:1) (rxn07991_c0), EC 1.1.1.100
   H+ + NADPH + 3-oxo-cis-palm-9-eoyl-[acyl-carrier protein] <-> NADP + (R)-3-hydroxy-cis-palm-9-eoyl-[acyl-carrier protein]  (cytosol)
   Genes: NZ_CP042582_1_3499693_3498959

40. 3-hydroxyacyl-[acyl-carrier-protein] dehydratase (n-C16:1) (rxn07978_c0), EC 4.2.1.59, 4.2.1.58, 4.2.1.60, 4.2.1.61
   (R)-3-hydroxy-cis-palm-9-eoyl-[acyl-carrier protein] -> H2O + trans-3-cis-9-palmitoleoyl-[acyl-carrier protein]  (cytosol)

41. 3-oxoacyl-[acyl-carrier-protein] synthase (n-C18:1) (rxn08002_c0), EC 2.3.1.179, 2.3.1.41
   H+ + Malonyl-acyl-carrierprotein- + Hexadecenoyl-ACP -> CO2 + ACP + 3-oxo-cis-vacc-11-enoyl-[acyl-carrier protein]  (cytosol)
   Genes: NZ_CP042582_1_1431683_1432903 or NZ_CP042582_1_1912741_1911539 or NZ_CP042582_1_3325721_3324504 or NZ_CP042582_1_3498466_3497210

42. 3-oxoacyl-[acyl-carrier-protein] reductase (n-C18:1) (rxn07993_c0), EC 1.1.1.100
   H+ + NADPH + 3-oxo-cis-vacc-11-enoyl-[acyl-carrier protein] <-> NADP + (R)-3-hydroxy-cis-vacc-11-enoyl-[acyl-carrier protein]  (cytosol)
   Genes: NZ_CP042582_1_3499693_3498959

43. 3-hydroxyacyl-[acyl-carrier-protein] dehydratase (n-C18:1) (rxn07980_c0), EC 4.2.1.59, 4.2.1.58, 4.2.1.60, 4.2.1.61
   (R)-3-hydroxy-cis-vacc-11-enoyl-[acyl-carrier protein] -> H2O + trans-3-cis-11-vacceoyl-[acyl-carrier protein]  (cytosol)

44. fatty-acyl-ACP hydrolase (rxn08433_c0), EC 3.1.2.14
   H2O + Decanoyl-ACP -> H+ + ACP + Decanoate  (cytosol)

45. fatty-acyl-ACP hydrolase (rxn08434_c0), EC 3.1.2.14
   H2O + Myristoyl-ACP -> H+ + ACP + Myristic acid  (cytosol)

46. fatty-acyl-ACP hydrolase (rxn09456_c0), EC 3.1.2.14
   H2O + Octadecanoyl-ACP -> H+ + ACP + ocdca  (cytosol)

47. b-ketoacyl synthetase (Iso-C14:0) (rxn13667_c0), EC 2.3.1.179, 2.3.1.41
   12 H+ + 8 NADPH + 4 Malonyl-acyl-carrierprotein- + Iso-C6:0 ACP -> 4 H2O + 4 CO2 + 8 NADP + 4 ACP + Iso-C14:0 ACP  (cytosol)
   Genes: NZ_CP042582_1_1431683_1432903 or NZ_CP042582_1_1912741_1911539 or NZ_CP042582_1_3325721_3324504 or NZ_CP042582_1_3498466_3497210

48. b-ketoacyl synthetase (Iso-C15:0) (rxn13668_c0), EC 2.3.1.179, 2.3.1.41
   12 H+ + 8 NADPH + 4 Malonyl-acyl-carrierprotein- + Iso-C7:0 ACP -> 4 H2O + 4 CO2 + 8 NADP + 4 ACP + iso-C15:0 ACP  (cytosol)
   Genes: NZ_CP042582_1_1431683_1432903 or NZ_CP042582_1_1912741_1911539 or NZ_CP042582_1_3325721_3324504 or NZ_CP042582_1_3498466_3497210

49. b-ketoacyl synthetase (C15:0) (rxn13669_c0), EC 2.3.1.179, 2.3.1.41
   15 H+ + 10 NADPH + 5 Malonyl-acyl-carrierprotein- + Fatty Acid (n-C5:0 ACP) -> 5 H2O + 5 CO2 + 10 NADP + 5 ACP + pentadecanoyl-ACP (n-C15:0ACP)  (cytosol)
   Genes: NZ_CP042582_1_1431683_1432903 or NZ_CP042582_1_1912741_1911539 or NZ_CP042582_1_3325721_3324504 or NZ_CP042582_1_3498466_3497210

50. b-ketoacyl synthetase (Iso-C16:0) (rxn13671_c0), EC 2.3.1.179, 2.3.1.41
   15 H+ + 10 NADPH + 5 Malonyl-acyl-carrierprotein- + Iso-C6:0 ACP -> 5 H2O + 5 CO2 + 10 NADP + 5 ACP + Iso-C16:0 ACP  (cytosol)
   Genes: NZ_CP042582_1_1431683_1432903 or NZ_CP042582_1_1912741_1911539 or NZ_CP042582_1_3325721_3324504 or NZ_CP042582_1_3498466_3497210

51. b-ketoacyl synthetase (C17:0) (rxn13673_c0), EC 2.3.1.179, 2.3.1.41
   18 H+ + 12 NADPH + 6 Malonyl-acyl-carrierprotein- + Fatty Acid (n-C5:0 ACP) -> 6 H2O + 6 CO2 + 12 NADP + 6 ACP + heptadecanoyl-ACP (n-C17:0ACP)  (cytosol)
   Genes: NZ_CP042582_1_1431683_1432903 or NZ_CP042582_1_1912741_1911539 or NZ_CP042582_1_3325721_3324504 or NZ_CP042582_1_3498466_3497210

52. MALONYL-ACPDECARBOX-RXN (rxn27984_c0), EC 2.3.1.179, 2.3.1.41
   H+ + Malonyl-acyl-carrierprotein- -> CO2 + Acetyl-ACP  (cytosol)
   Genes: NZ_CP042582_1_1431683_1432903 or NZ_CP042582_1_1912741_1911539 or NZ_CP042582_1_3325721_3324504 or NZ_CP042582_1_3498466_3497210

53. Acyl-[acyl-carrier-protein]:malonyl-[acyl-carrier-protein] C-acyltransferase (decarboxylating) (rxn05347_c0), EC 2.3.1.179, 2.3.1.41
   H+ + Malonyl-acyl-carrierprotein- + Acetyl-ACP -> CO2 + Acetoacetyl-ACP + ACP  (cytosol)
   Genes: NZ_CP042582_1_1431683_1432903 or NZ_CP042582_1_1697096_1695576 or NZ_CP042582_1_1912741_1911539 or NZ_CP042582_1_1995473_1993839 or NZ_CP042582_1_2421667_2423262 or NZ_CP042582_1_289610_288066 or NZ_CP042582_1_3019365_3018400 or NZ_CP042582_1_3287269_3285674 or NZ_CP042582_1_3325721_3324504 or NZ_CP042582_1_3498466_3497210 or NZ_CP042582_1_4995552_4996958 or NZ_CP042582_1_5306979_5308640 or NZ_CP042582_1_5761636_5760167

54. RXN-9548 (rxn34724_c0), EC 3.1.2.14
   H2O + Stearoyl-[acyl-carrier protein] -> H+ + ACP + ocdca  (cytosol)